# Multi-process regulation > Rop-GTPase regulatory system > ROP GTPase effector activities > GTPase effector (BDR)

Organism: Miscanthus sinensis
Source: MapMan bin assignment (PLAZA 5.0)

Genes assigned to this bin (17):
Misin01G156300, Misin01G313700, Misin01G313800, Misin01G472800, Misin02G147800, Misin02G299600, Misin02G391400, Misin02G412400, Misin02G464000, Misin03G230800, Misin03G304700, Misin04G266000, Misin04G341100, Misin06G271400, Misin14G135400, Misin15G155000, Misin16G097500

Identifier: 27.4.5.3
Parent bin: Multi-process regulation > Rop-GTPase regulatory system > ROP GTPase effector activities
